Methylglyoxal degradation in Paraburkholderia ginsengisoli

Class: Secondary metabolite metabolism. Proteins placed by automatic annotation (unreviewed entries).

Sub-pathway: (R)-lactate from methylglyoxal
Step 1 of 2: lactoylglutathione lyase (EC 4.4.1.5). Genes: gloA (I6I06_09350, A0A7T4MZN2)
  (R)-S-lactoylglutathione = methylglyoxal + glutathione [RHEA:19069]
Step 2 of 2: hydroxyacylglutathione hydrolase (EC 3.1.2.6). Genes: gloB (I6I06_00435, A0A7T4T950)
  an S-(2-hydroxyacyl)glutathione + H2O = a 2-hydroxy carboxylate + glutathione + H(+) [RHEA:21864]
